MapMan bin: Protein modification > phosphorylation > CAMK protein kinase superfamily > SNF1-related protein kinase (SnRK3)
Species: Chenopodium quinoa
Database: MapMan bin assignment (PLAZA 5.0)
Identifier: 18.4.5.3
Parent bin: Protein modification > phosphorylation > CAMK protein kinase superfamily

Genes assigned to this bin (37):
AUR62006359, AUR62009725, AUR62009727, AUR62011141, AUR62012355, AUR62012824, AUR62020791, AUR62021832, AUR62022521, AUR62023980, AUR62029970, AUR62030835, AUR62031224, AUR62035950, AUR62036220, AUR62039991, AUR62040297, AUR62043637, AUR62044361, LOC110681836, LOC110684655, LOC110690643, LOC110690646, LOC110691326, LOC110702519,
LOC110709838, LOC110712116, LOC110714642, LOC110717765, LOC110724683, LOC110725629, LOC110728511, LOC110730916, LOC110731640, LOC110731785, LOC110739965, LOC110740303
